Ether lipid metabolism - Dyella thiooxydans
KEGG pathway dtx00565
Organism: Dyella thiooxydans (Prokaryotes > Bacteria > other Gammaproteobacteria > Dyella)
Genes are placed on KEGG's reference pathway by orthology. The organism may not use every step.
Class: Metabolism > Lipid metabolism

[Reactions]
  O-1-Alk-1-enyl-2-acyl-sn-glycero-3-phosphoethanolamine => 1-(1-Alkenyl)-sn-glycero-3-phosphoethanolamine. O-1-Alk-1-enyl-2-acyl-sn-glycero-3-phosphoethanolamine + H2O <=> 1-(1-Alkenyl)-sn-glycero-3-phosphoethanolamine + Carboxylate (R07379, EC 3.1.1.4). Catalysed by phospholipase A1/A2: ATSB10_13040.
  O-1-Alk-1-enyl-2-acyl-sn-glycero-3-phosphoethanolamine => 1-Alkenyl-2-acylglycerol. O-1-Alk-1-enyl-2-acyl-sn-glycero-3-phosphoethanolamine + H2O <=> 1-Alkenyl-2-acylglycerol + Ethanolamine phosphate (R07381, EC 3.1.4.3). Catalysed by phospholipase C: ATSB10_34810.
  1-Radyl-2-acyl-sn-glycero-3-phosphocholine => 1-Organyl-2-lyso-sn-glycero-3-phosphocholine. 1-Radyl-2-acyl-sn-glycero-3-phosphocholine + H2O <=> 1-Organyl-2-lyso-sn-glycero-3-phosphocholine + Carboxylate (R07387, EC 3.1.1.4). Catalysed by phospholipase A1/A2: ATSB10_13040.
